Dimethylallyl diphosphate biosynthesis in Sipha flava

Class: Isoprenoid biosynthesis. Proteins placed by automatic annotation (unreviewed entries).

Sub-pathway: dimethylallyl diphosphate from isopentenyl diphosphate
Step 1 of 1: isopentenyl-diphosphate Delta-isomerase (EC 5.3.3.2). Genes: LOC112682368 (A0A2S2QMA2)
  isopentenyl diphosphate = dimethylallyl diphosphate [RHEA:23284]
